Gut microbiome atlas model msp_0465: Propanoate metabolism
Organism: unclassified Opitutae (metagenomic species pangenome msp_0465)
8 reactions.
The model file names no subsystems; reactions are grouped by the subsystem or pathway that their identifiers have in BiGG, VMH, KEGG or MetaCyc, so a group may be only a fragment of its pathway.

1. Malonyl-CoA:pyruvate carboxyltransferase (rxn00258), EC 2.1.3.1
   Pyruvate + Malonyl-CoA <=> Acetyl-CoA + Oxaloacetate  (cytosol)

2. Propinol adenylate:CoA ligase (AMP-forming) (rxn00675), EC 6.2.1.1, 6.2.1.17
   CoA + Propionyladenylate => AMP + Propionyl-CoA  (cytosol)

3. acetyl-CoA:phosphate acetyltransferase (rxn00670), EC 2.3.1.8
   Phosphate + H+ + Propionyl-CoA <=> CoA + Propionyl phosphate  (cytosol)

4. ATP:acetate phosphotransferase (rxn00985), EC 2.7.2.1, 2.7.2.15
   ADP + Propionyl phosphate => ATP + H+ + Propionate  (cytosol)

5. 2-Hydroxybutyrate:NAD+ oxidoreductase (rxn00741), EC 1.1.1.27
   NADH + H+ + 2-Oxobutyrate => NAD + 2-Hydroxybutyrate  (cytosol)

6. Propanoate:CoA ligase (AMP-forming) (rxn00986), EC 6.2.1.1, 6.2.1.17
   PPi + Propionyladenylate => ATP + H+ + Propionate  (cytosol)

7. aldose reductase (methylglyoxal) (rxn01832), EC 1.1.1.-
   NADPH + H+ + 2-Oxopropanal => NADP + Acetol  (cytosol)

8. Acetyl-CoA:formate C-acetyltransferase (rxn04794), EC 2.3.1.54
   CoA + 2-Oxobutyrate => Formate + Propionyl-CoA  (cytosol)